Organism: Rhodopirellula islandica. Proteins placed by automatic annotation (unreviewed entries).

Member: molybdopterin molybdotransferase (EC 2.10.1.1). Genes: RISK_006578 (A0A0J1B3U1)
  adenylyl-molybdopterin + molybdate = Mo-molybdopterin + AMP + H(+) [RHEA:35047]
Member: GTP 3',8-cyclase (EC 4.1.99.22). Genes: moaA (RISK_003683, A0A0J1BBU8)
  GTP + AH2 + S-adenosyl-L-methionine = (8S)-3',8-cyclo-7,8-dihydroguanosine 5'-triphosphate + 5'-deoxyadenosine + L-methionine + A + H(+) [RHEA:49576]
Member: cyclic pyranopterin monophosphate synthase (EC 4.6.1.17). Genes: moaC (RISK_003479, A0A0J1BCV1)
  (8S)-3',8-cyclo-7,8-dihydroguanosine 5'-triphosphate = cyclic pyranopterin phosphate + diphosphate [RHEA:49580]
Other members. Genes: RISK_000802 (A0A0J1BKE3), RISK_004013 (A0A0J1EEU6)

Pathway: molybdopterin biosynthesis (cofactor biosynthesis) in Rhodopirellula islandica.
